Secondary metabolism

Organism: Salvia hispanica
Source: Plant Reactome R-SHI-2744344; GO: secondary metabolite biosynthetic process (GO:0044550)

Inferred computationally, by protein orthology, from the curated rice pathway; names of forms and residue numbers follow that pathway's proteins.

Parent pathway: Metabolism and regulation
Contains the pathways:
- 13-LOX and 13-HPL pathway
- Anthocyanin biosynthesis (delphinidin 3-O-glucoside)
- Anthocyanin biosynthesis (pelargonidin 3-O-glucoside, cyanidin 3-O-glucoside)
- Carotenoid biosynthesis
- Coumarin biosynthesis (via 2-coumarate)
- Crocetin biosynthesis
- Divinyl ether biosynthesis II (13-LOX)
- Ent-kaurene biosynthesis
- Flavonoid biosynthesis
- Galactosylcyclitol biosynthesis
- Gentiodelphin biosynthesis
- Geranylgeranyldiphosphate biosynthesis II (plastidic)
- Hydroxycinnamic acid serotonin amides biosynthesis
- Kievitone biosynthesis
- Lactucaxanthin biosynthesis
- Leucodelphinidin biosynthesis
- Leucopelargonidin and leucocyanidin biosynthesis
- Linear furanocoumarin biosynthesis
- Mevalonate pathway
- Momilactone biosynthesis
- Monoterpene biosynthesis
- Myo-inositol biosynthesis
- Oleoresin monoterpene volatiles biosynthesis
- Oryzalexin A-F biosynthesis
- Oryzalexin S biosynthesis
- Oryzalide A biosynthesis
- Phaseic acid biosynthesis
- Phenylpropanoid biosynthesis, initial reactions
- Phenylpropanoid biosynthesis
- Phytic acid biosynthesis
- Pinobanksin biosynthesis
- Polyisoprenoid biosynthesis
- Resveratrol biosynthesis
- Salicylate biosynthesis
- Secologanin and strictosidine biosynthesis
- Sterol biosynthesis
- Suberin biosynthesis
- Tricin biosynthesis
- UDP-N-acetylgalactosamine biosynthesis
- Wighteone and luteone biosynthesis

Members (sub-pathways included) (98): g10564, g10565, g10872, g11395, g11791, g12841, g13845, g14430, g14453, g14454, g15472, g15562, g15920, g16836, g18384, g19200, g19514, g20430, g20761, g20844, g21030, g21646, g21794, g22362, g22729, g22861, g22956, g24727, g24862, g25753, g25814, g25891, g25907, g26400, g26604, g26924, g28098, g28191, g28580, g28637, g28786, g28788, g29562, g30389, g30825, g30846, g31239, g31504, g31505, g32269, g33247, g33448, g33626, g34009, g34014, g34736, g35242, g35550, g36593, g37490, g39532, g40207, g40751, g40772, g41006, g41635, g41898, g41900, g42124, g43627, g43640, g44032, g45205, g45401, g46523, g46660, g47352, g47436, g47519, g47664, g47867, g48252, g4894, g4895, g4941, g5703, g5725, g5972, g6048, g6078, g6126, g6594, g7395, g7504, g8148, g9307, g9728, g9960